# Riboflavin metabolism - Bordetella pseudohinzii
KEGG pathway bpdz00740
Organism: Bordetella pseudohinzii (Prokaryotes > Bacteria > Betaproteobacteria > Bordetella)
Projected from a reference pathway through KEGG orthologs, so not all of it need apply to this organism.
Class: Metabolism > Metabolism of cofactors and vitamins

[Riboflavin biosynthesis, plants and bacteria, GTP => riboflavin/FMN/FAD (module M00125, partly present)]
(1) GTP => 2,5-Diamino-6-(5-phospho-D-ribosylamino)pyrimidin-4(3H)-one. GTP + 4 H2O <=> Formate + 2,5-Diamino-6-(5-phospho-D-ribosylamino)pyrimidin-4(3H)-one + 2 Orthophosphate (R00425, EC 3.5.4.25). Catalysed by 3,4-dihydroxy 2-butanone 4-phosphate synthase / GTP cyclohydrolase II: BBN53_17875.
(2) 2,5-Diamino-6-(5-phospho-D-ribosylamino)pyrimidin-4(3H)-one => 5-Amino-6-(5'-phosphoribosylamino)uracil. 2,5-Diamino-6-(5-phospho-D-ribosylamino)pyrimidin-4(3H)-one + H2O <=> 5-Amino-6-(5'-phosphoribosylamino)uracil + Ammonia (R03459, EC 3.5.4.26). Catalysed by diaminohydroxyphosphoribosylaminopyrimidine deaminase / 5-amino-6-(5-phosphoribosylamino)uracil reductase: BBN53_02770.
(3) 5-Amino-6-(5'-phosphoribosylamino)uracil => 5-Amino-6-(5'-phospho-D-ribitylamino)uracil. 5-Amino-6-(5'-phospho-D-ribitylamino)uracil + NADP+ <=> 5-Amino-6-(5'-phosphoribosylamino)uracil + NADPH + H+ (R03458, EC 1.1.1.193). Catalysed by diaminohydroxyphosphoribosylaminopyrimidine deaminase / 5-amino-6-(5-phosphoribosylamino)uracil reductase: BBN53_02770.
(4) 5-Amino-6-(5'-phospho-D-ribitylamino)uracil => 5-Amino-6-(1-D-ribitylamino)uracil. Reaction R07280. No gene is listed for this step.
(5) New starting compound: D-Ribulose 5-phosphate => L-3,4-Dihydroxybutan-2-one 4-phosphate. D-Ribulose 5-phosphate <=> L-3,4-Dihydroxybutan-2-one 4-phosphate + Formate (R07281, EC 4.1.99.12). Catalysed by 3,4-dihydroxy 2-butanone 4-phosphate synthase: BBN53_00230; 3,4-dihydroxy 2-butanone 4-phosphate synthase / GTP cyclohydrolase II: BBN53_17875.
(6) 5-Amino-6-(1-D-ribitylamino)uracil + L-3,4-Dihydroxybutan-2-one 4-phosphate => 6,7-Dimethyl-8-(D-ribityl)lumazine. 5-Amino-6-(1-D-ribitylamino)uracil + L-3,4-Dihydroxybutan-2-one 4-phosphate <=> 6,7-Dimethyl-8-(D-ribityl)lumazine + 2 H2O + Orthophosphate (R04457, EC 2.5.1.78). Catalysed by 6,7-dimethyl-8-ribityllumazine synthase: BBN53_17870.
(7) 6,7-Dimethyl-8-(D-ribityl)lumazine => Riboflavin. 2 6,7-Dimethyl-8-(D-ribityl)lumazine <=> Riboflavin + 5-Amino-6-(1-D-ribitylamino)uracil (R00066, EC 2.5.1.9). Catalysed by riboflavin synthase: BBN53_02775.
(8) Riboflavin => FMN. ATP + Riboflavin <=> ADP + FMN (R00549, EC 2.7.1.26). Catalysed by riboflavin kinase / FMN adenylyltransferase: BBN53_12615.
(9) FMN => FAD. ATP + FMN <=> Diphosphate + FAD (R00161, EC 2.7.7.2). Catalysed by riboflavin kinase / FMN adenylyltransferase: BBN53_12615.

[Further reactions]
* FMN => Reduced FMN. Reduced FMN + NAD+ <=> FMN + NADH + H+ (R05705, EC 1.5.1.39). Catalysed by FMN reductase [NAD(P)H]: BBN53_16450.
* Dimethylallyl phosphate + Reduced FMN => Prenylated FMNH2. Dimethylallyl phosphate + Reduced FMN <=> Prenylated FMNH2 + Orthophosphate (R11225, EC 2.5.1.129). Catalysed by flavin prenyltransferase: BBN53_19150.
* FMN => Reduced FMN. Reduced FMN + NADP+ <=> FMN + NADPH + H+ (R05706, EC 1.5.1.38, 1.5.1.39). Catalysed by FMN reductase: BBN53_10145; FMN reductase [NAD(P)H]: BBN53_16450.
* Dimethylallyl diphosphate => Dimethylallyl phosphate. Dimethylallyl diphosphate + H2O <=> Dimethylallyl phosphate + Orthophosphate (R12896, EC 3.6.1.-). Catalysed by ADP-ribose diphosphatase: BBN53_14575.

[Compounds on the reference map, across all species]
FAD; GTP; FMN; D-Ribulose 5-phosphate; Dimethylallyl diphosphate; Riboflavin; Ribitol; Reduced riboflavin; 5-Amino-6-(5'-phosphoribosylamino)uracil; 2,5-Diamino-6-(5-phospho-D-ribosylamino)pyrimidin-4(3H)-one; FADH2; Prenol; Lumichrome; Reduced FMN; Dimethylbenzimidazole; 6,7-Dimethyl-8-(D-ribityl)lumazine; 5-Amino-6-(5'-phospho-D-ribitylamino)uracil; 5-Amino-6-(1-D-ribitylamino)uracil; 7-Hydroxy-6-methyl-8-ribityllumazine; L-3,4-Dihydroxybutan-2-one 4-phosphate; 2-Amino-5-formylamino-6-(5-phospho-D-ribosylamino)pyrimidin-4(3H)-one; 2,5-Diamino-6-(5-phospho-D-ribitylamino)pyrimidin-4(3H)-one; Dimethylallyl phosphate; Prenylated FMNH2

[Related pathways]
* Pentose phosphate pathway; Pentose and glucuronate interconversions; Purine metabolism; Porphyrin metabolism; Terpenoid backbone biosynthesis
